LPS lipid A biosynthesis in Sphingopyxis fribergensis

Class: Bacterial outer membrane biogenesis. Proteins placed by automatic annotation (unreviewed entries).

Member: UDP-N-acetylglucosamine diphosphorylase (EC 2.7.7.23); glucosamine-1-phosphate N-acetyltransferase (EC 2.3.1.157). Genes: glmU (SKP52_07625, A0A0A7PEJ7)
  N-acetyl-alpha-D-glucosamine 1-phosphate + UTP + H(+) = UDP-N-acetyl-alpha-D-glucosamine + diphosphate [RHEA:13509]
  alpha-D-glucosamine 1-phosphate + acetyl-CoA = N-acetyl-alpha-D-glucosamine 1-phosphate + CoA + H(+) [RHEA:13725]
